A KEGG organism pathway
Organism: Mycteria americana (wood stork) (Eukaryotes > Animals > Birds > other Neoaves)
The steps and any description are KEGG's general ones. This genome's genes are matched to them by orthology.
Only part of this genome's gene assignments is listed here.

Interactions and regulation (reference wiring, genes placed by orthology):
- 142409001 [TLR1] binds 142420684 [TLR2].
- 142420684 [TLR2] activates RAC1 and the complex of MYD88 + TOLLIP + TIRAP.
- RAC1 activates PIK3CA group (PIK3CA, PIK3CB, PIK3CD, PIK3R3, PIK3R2, PIK3R1).
- PIK3CA group indirectly activates AKT2/AKT3/AKT1.
- AKT2/AKT3/AKT1 indirectly activates NFKB1/RELA.
- NFKB1/RELA induces expression of 142403383 [TNF], 142420043 [IL1B], IL6, IL12A/IL12B/142408705 [IL12B], 142417313 [CCL5] and 142417306 [CCL4].
- LY96 binds TLR4.
- TLR4 activates MYD88 and TICAM2.
- TICAM2 activates TICAM1.
- TICAM1 activates TRAF3 and the complex of TRAF6 + RIPK1.
- The complex of TRAF6 + RIPK1 activates MAP3K7.
- MAP3K7 activates IKBKB, MAP2K3/MAP2K6 and MAP2K4/MAP2K7 by phosphorylation.
- IKBKB phosphorylates NFKBIA.
- NFKBIA inhibits NFKB1/RELA.
- MAP2K4/MAP2K7 phosphorylates MAPK10/MAPK8/MAPK9.
- MAPK10/MAPK8/MAPK9 phosphorylates FOS/JUN.
- FOS/JUN induces expression of 142403383 [TNF], 142420043 [IL1B], IL6, IL12A/IL12B/142408705 [IL12B], 142417313 [CCL5] and 142417306 [CCL4].
- MAP2K3/MAP2K6 phosphorylates MAPK11 group (MAPK11, MAPK12, MAPK14, MAPK13).
- MAPK11 group activates FOS/JUN.
- TRAF3 activates TBK1.
- TBK1 activates IRF7 by phosphorylation.
- IRF7 induces expression of IFNK/142402683 [IFNA] and 142421583 [IFNB]/142421589 [IFNB].
- MYD88 activates the complex of IRAK1 + IRAK4 and FADD.
- FADD activates CASP8/142414535 [CASP8].
- The complex of IRAK1 + IRAK4 activates TRAF6.
- TRAF6 activates MAP3K7 and IRF5.
- IRF5 induces expression of 142403383 [TNF], 142420043 [IL1B], IL6, IL12A/IL12B/142408705 [IL12B], 142417313 [CCL5], IFNK/142402683 [IFNA] and 142421583 [IFNB]/142421589 [IFNB].
- IRF5 is linked to 142417306 [CCL4] (relation type not given).
- 142409002 [TLR6] binds 142420684 [TLR2].
- CD14 activates TLR4.
- The complex of MYD88 + TIRAP activates TRAF6.
- TAB1 binds TAB2 and MAP3K7.
- The complex of IKBKB + CHUK + IKBKG activates NFKB1.
- RIPK1 inhibits TRAF6.
- MAP2K1/MAP2K2 phosphorylates MAPK1.
- MAPK1 activates FOS/JUN.
- TLR3 activates TICAM1.
- TLR7 binds MYD88.
- MYD88 activates IRAK1.
- IRAK4 binds TRAF6.
- IRAK4 activates IRAK1 by phosphorylation.
- IRAK1 activates IRF7 by phosphorylation.
- TRAF6 activates IRF7 by phosphorylation.
- SPP1 activates IRF7.
- CHUK phosphorylates IRF7.
- IFNK/142402683 [IFNA] activates IFNAR1/IFNAR2.
- IFNAR1/IFNAR2 activates JAK1 and TYK2.
- TYK2 activates the complex of STAT2 + STAT1.
- JAK1 activates the complex of STAT2 + STAT1.
- 142421583 [IFNB]/142421589 [IFNB] activates IFNAR1/IFNAR2.

Genes:
- PIK3CA (142412165): phosphatidylinositol-4,5-bisphosphate 3-kinase catalytic subunit alpha/beta/delta [K00922; EC 2.7.1.153]
- PIK3CB (142412349): phosphatidylinositol-4,5-bisphosphate 3-kinase catalytic subunit alpha/beta/delta [K00922; EC 2.7.1.153]
- PIK3CD (142418644): phosphatidylinositol-4,5-bisphosphate 3-kinase catalytic subunit alpha/beta/delta [K00922; EC 2.7.1.153]
- CTSK (142420825): cathepsin K [K01371; EC 3.4.22.38]
- FADD (142410082): FAS-associated death domain protein [K02373]
- NFKB1 (142409303): nuclear factor NF-kappa-B p105 subunit [K02580]
- PIK3R3 (142412837): phosphoinositide-3-kinase regulatory subunit alpha/beta/delta [K02649]
- PIK3R2 (142420518): phosphoinositide-3-kinase regulatory subunit alpha/beta/delta [K02649]
- PIK3R1 (142421600): phosphoinositide-3-kinase regulatory subunit alpha/beta/delta [K02649]
- RIPK1 (142405844): receptor-interacting serine/threonine-protein kinase 1 [K02861; EC 2.7.11.1]
- 142403383: tumor necrosis factor superfamily, member 2 [K03156]
- CD40 (142417012): tumor necrosis factor receptor superfamily member 5 [K03160]
- TRAF3 (142410679): TNF receptor-associated factor 3 [K03174]
- TRAF6 (142410274): TNF receptor-associated factor 6 [K03175; EC 2.3.2.27]
- MAP2K1 (142411840): mitogen-activated protein kinase kinase 1 [K04368; EC 2.7.12.2]
- MAP2K2 (142420320): mitogen-activated protein kinase kinase 2 [K04369; EC 2.7.12.2]
- MAPK1 (142416599): mitogen-activated protein kinase 1/3 [K04371; EC 2.7.11.24]
- FOS (142410539): proto-oncogene protein c-fos [K04379]
- CD14 (142413740): monocyte differentiation antigen CD14 [K04391]
- RAC1 (142416203): Ras-related C3 botulinum toxin substrate 1 [K04392]
- 142414535: caspase 8 [K04398; EC 3.4.22.61]
- CASP8 (142414756): caspase 8 [K04398; EC 3.4.22.61]
- TAB1 (142409184): TAK1-binding protein 1 [K04403]
- TAB2 (142408470): TAK1-binding protein 2 [K04404]
- MAP3K7 (142408198): mitogen-activated protein kinase kinase kinase 7 [K04427; EC 2.7.11.25]
- MAP2K4 (142417864): mitogen-activated protein kinase kinase 4 [K04430; EC 2.7.12.2]
- MAP2K7 (142421277): mitogen-activated protein kinase kinase 7 [K04431; EC 2.7.12.2]
- MAP2K3 (142415890): mitogen-activated protein kinase kinase 3 [K04432; EC 2.7.12.2]
- MAP2K6 (142417674): mitogen-activated protein kinase kinase 6 [K04433; EC 2.7.12.2]
- MAPK10 (142409393): mitogen-activated protein kinase 8/9/10 (c-Jun N-terminal kinase) [K04440; EC 2.7.11.24]
- MAPK8 (142411283): mitogen-activated protein kinase 8/9/10 (c-Jun N-terminal kinase) [K04440; EC 2.7.11.24]
- MAPK9 (142413331): mitogen-activated protein kinase 8/9/10 (c-Jun N-terminal kinase) [K04440; EC 2.7.11.24]
- MAPK11 (142405458): p38 MAP kinase [K04441; EC 2.7.11.24]
- MAPK12 (142405465): p38 MAP kinase [K04441; EC 2.7.11.24]
- MAPK14 (142418988): p38 MAP kinase [K04441; EC 2.7.11.24]
- MAPK13 (142418990): p38 MAP kinase [K04441; EC 2.7.11.24]
- JUN (142412921): transcription factor AP-1 [K04448]
- AKT2 (142403763): RAC serine/threonine-protein kinase [K04456; EC 2.7.11.1]
- AKT3 (142407029): RAC serine/threonine-protein kinase [K04456; EC 2.7.11.1]
- AKT1 (142410704): RAC serine/threonine-protein kinase [K04456; EC 2.7.11.1]
- CHUK (142411502): inhibitor of nuclear factor kappa-B kinase subunit alpha [K04467; EC 2.7.11.10]
- 142420043: interleukin 1 beta [K04519]
- MYD88 (142405245): myeloid differentiation primary response protein MyD88 [K04729]
- IRAK1 (142404125): interleukin-1 receptor-associated kinase 1 [K04730; EC 2.7.11.1]
- IRAK4 (142406026): interleukin-1 receptor-associated kinase 4 [K04733; EC 2.7.11.1]
- NFKBIA (142410492): NF-kappa-B inhibitor alpha [K04734]
- RELA (142421472): transcription factor p65 [K04735]
- IFNAR1 (142417187): interferon receptor 1 [K05130]
- IFNAR2 (142406195): interferon receptor 2 [K05131]
- 142409001: toll-like receptor 1 [K05398]
- LY96 (142406796): lymphocyte antigen 96 [K05400]
- TLR3 (142409098): toll-like receptor 3 [K05401]
- TOLLIP (142410232): toll-interacting protein [K05402]
- TIRAP (142418797): toll-interleukin 1 receptor (TIR) domain-containing adaptor protein [K05403]
- TLR7 (142404902): toll-like receptor 7 [K05404]
- IL6 (142405482): interleukin 6 [K05405]
- IL12A (142412995): interleukin 12A [K05406]
- TICAM2 (142402805): TRIF-related adaptor molecule [K05409]
- TBK1 (142406266): TANK-binding kinase 1 [K05410; EC 2.7.11.10]
- 142416466: CD80 antigen [K05412]
- CD86 (142404783): CD86 antigen [K05413]
- 142402683: interferon alpha [K05414]
- IFNK (142402808): interferon alpha [K05414]
- 142421583: interferon-like [K05415]
- 142421589: interferon-like [K05415]
- 142408705: interleukin 12B [K05425]
- IL12B (142413614): interleukin 12B [K05425]
- TICAM1 (142420381): toll-like receptor adapter molecule 1 [K05842]
- SPP1 (142409401): secreted phosphoprotein 1 [K06250]
- IKBKB (142420058): inhibitor of nuclear factor kappa-B kinase subunit beta [K07209; EC 2.7.11.10]
- IKBKG (142403336): inhibitor of nuclear factor kappa-B kinase subunit gamma [K07210]
- IRF5 (142413790): interferon regulatory factor 5 [K09446]
- IRF7 (142410245): interferon regulatory factor 7 [K09447]
- 142420684: toll-like receptor 2 [K10159]
- TLR4 (142418179): toll-like receptor 4 [K10160]
- 142409002: toll-like receptor 6 [K10169]
- JAK1 (142412944): Janus kinase 1 [K11217; EC 2.7.10.2]
- TYK2 (142421260): non-receptor tyrosine-protein kinase TYK2 [K11219; EC 2.7.10.2]
- STAT1 (142414295): signal transducer and activator of transcription 1 [K11220]
- STAT2 (142421009): signal transducer and activator of transcription 2 [K11221]
- 142417313: C-C motif chemokine 5 [K12499]
- 142417306: C-C motif chemokine 4-like [K12964]

This pathway is Toll-like receptor signaling pathway - Mycteria americana (wood stork).
KEGG pathway mame04620
Class: Organismal Systems > Immune system
